One subsystem of EMBL GEMs Nocardiopsis sinuspersici UTMC102, a genome-scale metabolic model of Nocardiopsis sinuspersici UTMC102: 3 reactions and 4 genes.
The model file names no subsystems; reactions are grouped by the subsystem or pathway that their identifiers have in BiGG, VMH, KEGG or MetaCyc, so a group may be only a fragment of its pathway.

1. FMN reductase  NADPH dependent
   FMN + H+ + NADPH -> NADP+ + Flavin mononucleotide reduced  (cytosol)

2. NADH dehydrogenase  Menaquinone 7  no proton
   H+ + NADH + Menaquinone 7 -> NAD+ + Menaquinol 7  (cytosol)
   Genes: WP_077691239.1 or WP_077693284.1

3. Nitrate reductase
   2 H+ [cytosol] + Nitrate [cytosol] + Menaquinol 7 [cytosol] -> H2O [cytosol] + Nitrite [cytosol] + 2 H+ [extracellular space] + Menaquinone 7 [cytosol]
   Genes: WP_077690222.1 and WP_077690223.1

Subsystem: Membrane bioenergetics